Regulon: ORGLA05G0009500 targets (part 8 of 10)
Species: Oryza glaberrima
Database: PlantRegMap

Genes with the motif in their promoter, continued:
ORGLA03G0139800, ORGLA03G0139900, ORGLA03G0140900, ORGLA03G0141300, ORGLA03G0141400, ORGLA03G0142000, ORGLA03G0142100, ORGLA03G0142200, ORGLA03G0142800, ORGLA03G0143700, ORGLA03G0144400, ORGLA03G0144700, ORGLA03G0145100, ORGLA03G0145600, ORGLA03G0146300, ORGLA03G0148200, ORGLA03G0148500, ORGLA03G0148600, ORGLA03G0148800, ORGLA03G0149200, ORGLA03G0149700, ORGLA03G0150300, ORGLA03G0150500, ORGLA03G0151500, ORGLA03G0152100,
ORGLA03G0154200, ORGLA03G0155100, ORGLA03G0155200, ORGLA03G0156200, ORGLA03G0156900, ORGLA03G0157400, ORGLA03G0158900, ORGLA03G0159400, ORGLA03G0159500, ORGLA03G0160200, ORGLA03G0160600, ORGLA03G0160800, ORGLA03G0160900, ORGLA03G0161500, ORGLA03G0161600, ORGLA03G0161900, ORGLA03G0162100, ORGLA03G0162300, ORGLA03G0162500, ORGLA03G0162700, ORGLA03G0163000, ORGLA03G0163100, ORGLA03G0163200, ORGLA03G0164700, ORGLA03G0164800,
ORGLA03G0165300, ORGLA03G0165500, ORGLA03G0165600, ORGLA03G0165700, ORGLA03G0165800, ORGLA03G0166400, ORGLA03G0166500, ORGLA03G0166800, ORGLA03G0167200, ORGLA03G0167300, ORGLA03G0167500, ORGLA03G0167800, ORGLA03G0167900, ORGLA03G0168000, ORGLA03G0168900, ORGLA03G0169100, ORGLA03G0169200, ORGLA03G0170400, ORGLA03G0170600, ORGLA03G0171100, ORGLA03G0171400, ORGLA03G0171600, ORGLA03G0171900, ORGLA03G0172700, ORGLA03G0172800,
ORGLA03G0173100, ORGLA03G0173200, ORGLA03G0174200, ORGLA03G0175500, ORGLA03G0176200, ORGLA03G0177000, ORGLA03G0178000, ORGLA03G0179000, ORGLA03G0179300, ORGLA03G0179900, ORGLA03G0180800, ORGLA03G0180900, ORGLA03G0181200, ORGLA03G0181700, ORGLA03G0181900, ORGLA03G0182700, ORGLA03G0182800, ORGLA03G0183500, ORGLA03G0184100, ORGLA03G0184300, ORGLA03G0184800, ORGLA03G0185100, ORGLA03G0185400, ORGLA03G0185500, ORGLA03G0187000,
ORGLA03G0187900, ORGLA03G0188500, ORGLA03G0188600, ORGLA03G0190800, ORGLA03G0191400, ORGLA03G0191600, ORGLA03G0191900, ORGLA03G0192100, ORGLA03G0192500, ORGLA03G0192900, ORGLA03G0193200, ORGLA03G0193500, ORGLA03G0194500, ORGLA03G0195600, ORGLA03G0196000, ORGLA03G0196200, ORGLA03G0196500, ORGLA03G0197000, ORGLA03G0197300, ORGLA03G0197600, ORGLA03G0197800, ORGLA03G0198000, ORGLA03G0198500, ORGLA03G0198900, ORGLA03G0199400,
ORGLA03G0200400, ORGLA03G0200600, ORGLA03G0200800, ORGLA03G0201300, ORGLA03G0202200, ORGLA03G0202600, ORGLA03G0202900, ORGLA03G0203200, ORGLA03G0203800, ORGLA03G0204500, ORGLA03G0205200, ORGLA03G0206200, ORGLA03G0207000, ORGLA03G0207100, ORGLA03G0207200, ORGLA03G0207300, ORGLA03G0207400, ORGLA03G0207600, ORGLA03G0207800, ORGLA03G0207900, ORGLA03G0208400, ORGLA03G0208500, ORGLA03G0209900, ORGLA03G0210600, ORGLA03G0211800,
ORGLA03G0212600, ORGLA03G0214700, ORGLA03G0215600, ORGLA03G0216300, ORGLA03G0217000, ORGLA03G0217900, ORGLA03G0218400, ORGLA03G0219000, ORGLA03G0219100, ORGLA03G0219300, ORGLA03G0219400, ORGLA03G0220900, ORGLA03G0221400, ORGLA03G0222300, ORGLA03G0222700, ORGLA03G0222800, ORGLA03G0223500, ORGLA03G0224000, ORGLA03G0224800, ORGLA03G0226600, ORGLA03G0227300, ORGLA03G0227700, ORGLA03G0228000, ORGLA03G0228700, ORGLA03G0230600,
ORGLA03G0230700, ORGLA03G0230800, ORGLA03G0233700, ORGLA03G0233800, ORGLA03G0234600, ORGLA03G0235400, ORGLA03G0237300, ORGLA03G0237700, ORGLA03G0238900, ORGLA03G0239400, ORGLA03G0239500, ORGLA03G0240100, ORGLA03G0240300, ORGLA03G0240500, ORGLA03G0240700, ORGLA03G0241300, ORGLA03G0241800, ORGLA03G0241900, ORGLA03G0243900, ORGLA03G0244100, ORGLA03G0244700, ORGLA03G0244800, ORGLA03G0245800, ORGLA03G0246700, ORGLA03G0246900,
ORGLA03G0247200, ORGLA03G0247300, ORGLA03G0247900, ORGLA03G0248100, ORGLA03G0248300, ORGLA03G0249700, ORGLA03G0250000, ORGLA03G0250100, ORGLA03G0251100, ORGLA03G0251200, ORGLA03G0252100, ORGLA03G0252500, ORGLA03G0252600, ORGLA03G0252900, ORGLA03G0253000, ORGLA03G0253200, ORGLA03G0253400, ORGLA03G0253800, ORGLA03G0254100, ORGLA03G0255500, ORGLA03G0256300, ORGLA03G0257000, ORGLA03G0257400, ORGLA03G0257600, ORGLA03G0258400,
ORGLA03G0258700, ORGLA03G0259100, ORGLA03G0259200, ORGLA03G0259600, ORGLA03G0260100, ORGLA03G0261100, ORGLA03G0261900, ORGLA03G0262100, ORGLA03G0262500, ORGLA03G0264000, ORGLA03G0264500, ORGLA03G0264600, ORGLA03G0264800, ORGLA03G0265200, ORGLA03G0265300, ORGLA03G0267400, ORGLA03G0267800, ORGLA03G0268400, ORGLA03G0269000, ORGLA03G0269500, ORGLA03G0270400, ORGLA03G0270500, ORGLA03G0270700, ORGLA03G0271000, ORGLA03G0271600,
ORGLA03G0272000, ORGLA03G0272300, ORGLA03G0272400, ORGLA03G0272700, ORGLA03G0273900, ORGLA03G0274000, ORGLA03G0274100, ORGLA03G0274300, ORGLA03G0276100, ORGLA03G0276500, ORGLA03G0276900, ORGLA03G0277300, ORGLA03G0278900, ORGLA03G0279000, ORGLA03G0279400, ORGLA03G0281800, ORGLA03G0282500, ORGLA03G0282800, ORGLA03G0283100, ORGLA03G0283900, ORGLA03G0284800, ORGLA03G0285200, ORGLA03G0286200, ORGLA03G0288100, ORGLA03G0288200,
ORGLA03G0288600, ORGLA03G0290100, ORGLA03G0290600, ORGLA03G0291200, ORGLA03G0291600, ORGLA03G0292200, ORGLA03G0292900, ORGLA03G0293900, ORGLA03G0295000, ORGLA03G0295700, ORGLA03G0296200, ORGLA03G0296400, ORGLA03G0296500, ORGLA03G0297000, ORGLA03G0297500, ORGLA03G0298100, ORGLA03G0299600, ORGLA03G0300400, ORGLA03G0300500, ORGLA03G0301500, ORGLA03G0302200, ORGLA03G0302600, ORGLA03G0303400, ORGLA03G0303500, ORGLA03G0303700,
ORGLA03G0303900, ORGLA03G0304600, ORGLA03G0305200, ORGLA03G0306600, ORGLA03G0306900, ORGLA03G0307000, ORGLA03G0307100, ORGLA03G0307300, ORGLA03G0307400, ORGLA03G0307600, ORGLA03G0307700, ORGLA03G0307900, ORGLA03G0308200, ORGLA03G0308300, ORGLA03G0308800, ORGLA03G0309100, ORGLA03G0309400, ORGLA03G0310000, ORGLA03G0310100, ORGLA03G0310500, ORGLA03G0310800, ORGLA03G0311300, ORGLA03G0311500, ORGLA03G0311900, ORGLA03G0312100,
ORGLA03G0312200, ORGLA03G0312700, ORGLA03G0313300, ORGLA03G0313600, ORGLA03G0314100, ORGLA03G0315200, ORGLA03G0315300, ORGLA03G0315700, ORGLA03G0315800, ORGLA03G0315900, ORGLA03G0317000, ORGLA03G0317300, ORGLA03G0317400, ORGLA03G0318000, ORGLA03G0318600, ORGLA03G0319500, ORGLA03G0319600, ORGLA03G0320000, ORGLA03G0320400, ORGLA03G0320800, ORGLA03G0321000, ORGLA03G0321200, ORGLA03G0323100, ORGLA03G0323500, ORGLA03G0324100,
ORGLA03G0324700, ORGLA03G0324800, ORGLA03G0327200, ORGLA03G0327300, ORGLA03G0328000, ORGLA03G0329100, ORGLA03G0329500, ORGLA03G0331400, ORGLA03G0332000, ORGLA03G0332100, ORGLA03G0333400, ORGLA03G0334600, ORGLA03G0334900, ORGLA03G0335100, ORGLA03G0335900, ORGLA03G0336000, ORGLA03G0336300, ORGLA03G0337100, ORGLA03G0337200, ORGLA03G0338600, ORGLA03G0339100, ORGLA03G0339300, ORGLA03G0339700, ORGLA03G0340500, ORGLA03G0341300,
ORGLA03G0342500, ORGLA03G0342700, ORGLA03G0342900, ORGLA03G0343000, ORGLA03G0343500, ORGLA03G0344300, ORGLA03G0344500, ORGLA03G0345100, ORGLA03G0345700, ORGLA03G0346000, ORGLA03G0346200, ORGLA03G0346500, ORGLA03G0346700, ORGLA03G0346800, ORGLA03G0346900, ORGLA03G0347000, ORGLA03G0347500, ORGLA03G0347600, ORGLA03G0347700, ORGLA03G0348100, ORGLA03G0348200, ORGLA03G0350100, ORGLA03G0350200, ORGLA03G0350700, ORGLA03G0351200,
ORGLA03G0351500, ORGLA03G0351800, ORGLA03G0352400, ORGLA03G0353800, ORGLA03G0354200, ORGLA03G0354500, ORGLA03G0354700, ORGLA03G0355500, ORGLA03G0356400, ORGLA03G0356600, ORGLA03G0357300, ORGLA03G0358400, ORGLA03G0359500, ORGLA03G0359700, ORGLA03G0359800, ORGLA03G0360000, ORGLA03G0360700, ORGLA03G0361100, ORGLA03G0361800, ORGLA03G0362000, ORGLA03G0363100, ORGLA03G0363400, ORGLA03G0364200, ORGLA03G0364400, ORGLA03G0364700,
ORGLA03G0366100, ORGLA03G0367100, ORGLA03G0367800, ORGLA03G0367900, ORGLA03G0368200, ORGLA03G0368700, ORGLA03G0369100, ORGLA03G0369800, ORGLA03G0370200, ORGLA03G0370500, ORGLA03G0371900, ORGLA03G0372500, ORGLA03G0372700, ORGLA03G0372800, ORGLA03G0373100, ORGLA03G0374000, ORGLA03G0374100, ORGLA03G0375200, ORGLA03G0376500, ORGLA03G0377000, ORGLA03G0378300, ORGLA03G0378400, ORGLA03G0378700, ORGLA03G0378800, ORGLA03G0379200,
ORGLA03G0379500, ORGLA03G0379700, ORGLA03G0381000, ORGLA03G0381400, ORGLA03G0381600, ORGLA03G0383200, ORGLA03G0383400, ORGLA03G0383500, ORGLA03G0383800, ORGLA03G0384000, ORGLA03G0384400, ORGLA03G0384600, ORGLA03G0384700, ORGLA03G0384800, ORGLA03G0384900, ORGLA03G0385600, ORGLA03G0385800, ORGLA03G0386300, ORGLA03G0386800, ORGLA03G0387000, ORGLA03G0387500, ORGLA03G0388000, ORGLA03G0388100, ORGLA03G0388200, ORGLA03G0388500,
ORGLA03G0388600, ORGLA03G0389100, ORGLA03G0389300, ORGLA03G0390200, ORGLA03G0391700, ORGLA03G0391900, ORGLA03G0392400, ORGLA03G0392600, ORGLA03G0393200, ORGLA03G0395300, ORGLA03G0395500, ORGLA03G0396200, ORGLA03G0396500, ORGLA03G0399400, ORGLA03G0399600, ORGLA03G0400200, ORGLA03G0400300, ORGLA03G0401100, ORGLA03G0401300, ORGLA03G0401400, ORGLA03G0401600, ORGLA03G0402900, ORGLA03G0403800, ORGLA03G0404200, ORGLA03G0405000,
ORGLA03G0405900, ORGLA03G0407400, ORGLA03G0407700, ORGLA03G0407800, ORGLA03G0408200, ORGLA03G0408700, ORGLA03G0409000, ORGLA03G0410700, ORGLA03G0411200, ORGLA03G0411400, ORGLA03G0411700, ORGLA03G0411800, ORGLA03G0412400, ORGLA03G0414000, ORGLA03G0414400, ORGLA03G0415700, ORGLA03G0416200, ORGLA03G0416300, ORGLA03G0416800, ORGLA03G0417200, ORGLA04G0000900, ORGLA04G0001000, ORGLA04G0001800, ORGLA04G0001900, ORGLA04G0002000,
ORGLA04G0002400, ORGLA04G0002500, ORGLA04G0002600, ORGLA04G0002700, ORGLA04G0002900, ORGLA04G0003100, ORGLA04G0003300, ORGLA04G0003500, ORGLA04G0003800, ORGLA04G0004000, ORGLA04G0004300, ORGLA04G0004900, ORGLA04G0005200, ORGLA04G0006000, ORGLA04G0006200, ORGLA04G0006500, ORGLA04G0007600, ORGLA04G0007700, ORGLA04G0008300, ORGLA04G0008500, ORGLA04G0008900, ORGLA04G0009000, ORGLA04G0009500, ORGLA04G0010200, ORGLA04G0010500,
ORGLA04G0010900, ORGLA04G0011300, ORGLA04G0011800, ORGLA04G0012500, ORGLA04G0012900, ORGLA04G0013000, ORGLA04G0014600, ORGLA04G0015300, ORGLA04G0016400, ORGLA04G0017700, ORGLA04G0018900, ORGLA04G0019800, ORGLA04G0021200, ORGLA04G0021600, ORGLA04G0022100, ORGLA04G0022400, ORGLA04G0022500, ORGLA04G0023000, ORGLA04G0023300, ORGLA04G0024100, ORGLA04G0024200, ORGLA04G0025500, ORGLA04G0025600, ORGLA04G0025900, ORGLA04G0026000,
ORGLA04G0026400, ORGLA04G0027000, ORGLA04G0028700, ORGLA04G0031500, ORGLA04G0031600, ORGLA04G0031900, ORGLA04G0032900, ORGLA04G0033000, ORGLA04G0034400, ORGLA04G0035500, ORGLA04G0035700, ORGLA04G0037200, ORGLA04G0037400, ORGLA04G0037500, ORGLA04G0038000, ORGLA04G0038900, ORGLA04G0039500, ORGLA04G0039600, ORGLA04G0040400, ORGLA04G0043500, ORGLA04G0044400, ORGLA04G0044600, ORGLA04G0045100, ORGLA04G0045300, ORGLA04G0046100,
ORGLA04G0046700, ORGLA04G0047500, ORGLA04G0047800, ORGLA04G0048200, ORGLA04G0049400, ORGLA04G0050800, ORGLA04G0050900, ORGLA04G0052100, ORGLA04G0052200, ORGLA04G0052300, ORGLA04G0053400, ORGLA04G0054000, ORGLA04G0054300, ORGLA04G0054900, ORGLA04G0055200, ORGLA04G0056200, ORGLA04G0056800, ORGLA04G0057600, ORGLA04G0057700, ORGLA04G0057800, ORGLA04G0058100, ORGLA04G0058700, ORGLA04G0058900, ORGLA04G0059600, ORGLA04G0059700,
ORGLA04G0060100, ORGLA04G0060400, ORGLA04G0060500, ORGLA04G0061200, ORGLA04G0062600, ORGLA04G0062900, ORGLA04G0064200, ORGLA04G0064700, ORGLA04G0065000, ORGLA04G0066400, ORGLA04G0067000, ORGLA04G0067700, ORGLA04G0067800, ORGLA04G0068400, ORGLA04G0068700, ORGLA04G0068800, ORGLA04G0068900, ORGLA04G0069200, ORGLA04G0069800, ORGLA04G0070000, ORGLA04G0070700, ORGLA04G0070900, ORGLA04G0071300, ORGLA04G0071500, ORGLA04G0071800,
ORGLA04G0072200, ORGLA04G0073100, ORGLA04G0073500, ORGLA04G0073700, ORGLA04G0074000, ORGLA04G0074500, ORGLA04G0074800, ORGLA04G0075100, ORGLA04G0075300, ORGLA04G0075400, ORGLA04G0075500, ORGLA04G0075600, ORGLA04G0075700, ORGLA04G0076200, ORGLA04G0076400, ORGLA04G0076600, ORGLA04G0077600, ORGLA04G0078100, ORGLA04G0078300, ORGLA04G0079000, ORGLA04G0079100, ORGLA04G0079300, ORGLA04G0079400, ORGLA04G0079900, ORGLA04G0080200,
ORGLA04G0080800, ORGLA04G0080900, ORGLA04G0081300, ORGLA04G0081400, ORGLA04G0081800, ORGLA04G0082100, ORGLA04G0082200, ORGLA04G0083000, ORGLA04G0083900, ORGLA04G0084600, ORGLA04G0084900, ORGLA04G0086400, ORGLA04G0086600, ORGLA04G0087000, ORGLA04G0087100, ORGLA04G0087200, ORGLA04G0087400, ORGLA04G0088400, ORGLA04G0089800, ORGLA04G0089900, ORGLA04G0090100, ORGLA04G0090900, ORGLA04G0091600, ORGLA04G0091700, ORGLA04G0092000,
ORGLA04G0092700, ORGLA04G0093300, ORGLA04G0095400, ORGLA04G0096300, ORGLA04G0097000, ORGLA04G0097200, ORGLA04G0097900, ORGLA04G0098100, ORGLA04G0098200, ORGLA04G0098400, ORGLA04G0099300, ORGLA04G0099400, ORGLA04G0099500, ORGLA04G0099800, ORGLA04G0100000, ORGLA04G0100100, ORGLA04G0100200, ORGLA04G0100300, ORGLA04G0100400, ORGLA04G0100900, ORGLA04G0101500, ORGLA04G0103600, ORGLA04G0103700, ORGLA04G0104400, ORGLA04G0104800,
ORGLA04G0105300, ORGLA04G0105400, ORGLA04G0105700, ORGLA04G0106000, ORGLA04G0106900, ORGLA04G0108500, ORGLA04G0109000, ORGLA04G0109700, ORGLA04G0112300, ORGLA04G0112400, ORGLA04G0112900, ORGLA04G0113000, ORGLA04G0113400, ORGLA04G0113500, ORGLA04G0114000, ORGLA04G0114100, ORGLA04G0114300, ORGLA04G0115100, ORGLA04G0115500, ORGLA04G0116400, ORGLA04G0116500, ORGLA04G0116700, ORGLA04G0117600, ORGLA04G0117700, ORGLA04G0117800,
ORGLA04G0118100, ORGLA04G0119400, ORGLA04G0120500, ORGLA04G0121800, ORGLA04G0122100, ORGLA04G0122800, ORGLA04G0123000, ORGLA04G0123400, ORGLA04G0123900, ORGLA04G0124400, ORGLA04G0124800, ORGLA04G0125300, ORGLA04G0125400, ORGLA04G0126300, ORGLA04G0127100, ORGLA04G0127900, ORGLA04G0128000, ORGLA04G0128300, ORGLA04G0128500, ORGLA04G0128700, ORGLA04G0128800, ORGLA04G0129000, ORGLA04G0129100, ORGLA04G0129600, ORGLA04G0130000,
ORGLA04G0130700, ORGLA04G0131000, ORGLA04G0131800, ORGLA04G0133700, ORGLA04G0134200, ORGLA04G0134300, ORGLA04G0134800, ORGLA04G0135300, ORGLA04G0135400, ORGLA04G0136400, ORGLA04G0136500, ORGLA04G0137000, ORGLA04G0137700, ORGLA04G0138000, ORGLA04G0138900, ORGLA04G0139800, ORGLA04G0140200, ORGLA04G0140600, ORGLA04G0140700, ORGLA04G0141000, ORGLA04G0141900, ORGLA04G0142500, ORGLA04G0142900, ORGLA04G0143300, ORGLA04G0144300,
ORGLA04G0145500, ORGLA04G0145900, ORGLA04G0146900, ORGLA04G0147900, ORGLA04G0148500, ORGLA04G0148600, ORGLA04G0148800, ORGLA04G0148900, ORGLA04G0149200, ORGLA04G0149300, ORGLA04G0150200, ORGLA04G0150700, ORGLA04G0151000, ORGLA04G0152300, ORGLA04G0154000, ORGLA04G0154400, ORGLA04G0155200, ORGLA04G0155400, ORGLA04G0155900, ORGLA04G0156200, ORGLA04G0156400, ORGLA04G0156600, ORGLA04G0156700, ORGLA04G0158300, ORGLA04G0158500,
ORGLA04G0159200, ORGLA04G0159900, ORGLA04G0160900, ORGLA04G0161000, ORGLA04G0161500, ORGLA04G0161700, ORGLA04G0162700, ORGLA04G0163000, ORGLA04G0163100, ORGLA04G0163400, ORGLA04G0164900, ORGLA04G0165800, ORGLA04G0166100, ORGLA04G0166400, ORGLA04G0167300, ORGLA04G0168400, ORGLA04G0169800, ORGLA04G0169900, ORGLA04G0170200, ORGLA04G0170400, ORGLA04G0172700, ORGLA04G0172800, ORGLA04G0173000, ORGLA04G0173200, ORGLA04G0173700,
ORGLA04G0173800, ORGLA04G0175100, ORGLA04G0175300, ORGLA04G0175700, ORGLA04G0176100, ORGLA04G0177100, ORGLA04G0177600, ORGLA04G0178400, ORGLA04G0178600, ORGLA04G0178900, ORGLA04G0179000, ORGLA04G0181400, ORGLA04G0182700, ORGLA04G0182900, ORGLA04G0183100, ORGLA04G0184500, ORGLA04G0184800, ORGLA04G0185600, ORGLA04G0186400, ORGLA04G0186600, ORGLA04G0188300, ORGLA04G0189300, ORGLA04G0189500, ORGLA04G0189700, ORGLA04G0190200,
ORGLA04G0190400, ORGLA04G0190500, ORGLA04G0190800, ORGLA04G0191300, ORGLA04G0191800, ORGLA04G0193300, ORGLA04G0193400, ORGLA04G0194500, ORGLA04G0195600, ORGLA04G0195700, ORGLA04G0196000, ORGLA04G0196100, ORGLA04G0196200, ORGLA04G0196300, ORGLA04G0197200, ORGLA04G0197300, ORGLA04G0197400, ORGLA04G0197800, ORGLA04G0198900, ORGLA04G0199300, ORGLA04G0199900, ORGLA04G0200300, ORGLA04G0200700, ORGLA04G0201500, ORGLA04G0202000,
ORGLA04G0203300, ORGLA04G0204300, ORGLA04G0205400, ORGLA04G0205700, ORGLA04G0206600, ORGLA04G0207200, ORGLA04G0207300, ORGLA04G0208400, ORGLA04G0210300, ORGLA04G0210900, ORGLA04G0211100, ORGLA04G0211400, ORGLA04G0211900, ORGLA04G0212200, ORGLA04G0212300, ORGLA04G0212900, ORGLA04G0213200, ORGLA04G0214800, ORGLA04G0215300, ORGLA04G0216700, ORGLA04G0217100, ORGLA04G0217900, ORGLA04G0218200, ORGLA04G0218900, ORGLA04G0219100,
ORGLA04G0219300, ORGLA04G0219500, ORGLA04G0219800, ORGLA04G0221500, ORGLA04G0222400, ORGLA04G0222700, ORGLA04G0223800, ORGLA04G0223900, ORGLA04G0224600, ORGLA04G0226400, ORGLA04G0226500, ORGLA04G0226800, ORGLA04G0226900, ORGLA04G0227800, ORGLA04G0228800, ORGLA04G0229100, ORGLA04G0229200, ORGLA04G0229900, ORGLA04G0232300, ORGLA04G0232400, ORGLA04G0232500, ORGLA04G0233700, ORGLA04G0234100, ORGLA04G0234200, ORGLA04G0235600,
ORGLA04G0236000, ORGLA04G0236100, ORGLA04G0236200, ORGLA04G0237200, ORGLA04G0237800, ORGLA04G0238300, ORGLA04G0238700, ORGLA04G0239900, ORGLA04G0240000, ORGLA04G0240400, ORGLA04G0240900, ORGLA04G0242700, ORGLA04G0243200, ORGLA04G0244900, ORGLA04G0245100, ORGLA04G0245200, ORGLA04G0245500, ORGLA04G0246200, ORGLA04G0246600, ORGLA04G0246800, ORGLA04G0247000, ORGLA04G0247500, ORGLA04G0247600, ORGLA04G0247700, ORGLA04G0249000,
ORGLA04G0249100, ORGLA04G0249400, ORGLA04G0249700, ORGLA04G0250300, ORGLA04G0250800, ORGLA04G0251400, ORGLA04G0252200, ORGLA04G0253200, ORGLA04G0253700, ORGLA04G0254100, ORGLA04G0254400, ORGLA04G0254700, ORGLA04G0255200, ORGLA04G0255500, ORGLA04G0255800, ORGLA04G0256200, ORGLA04G0256500, ORGLA04G0257200, ORGLA04G0257700, ORGLA04G0258500, ORGLA04G0258700, ORGLA04G0259300, ORGLA04G0259600, ORGLA04G0259700, ORGLA04G0260000,
ORGLA04G0260800, ORGLA04G0260900, ORGLA04G0261700, ORGLA04G0261900, ORGLA04G0262100, ORGLA04G0262200, ORGLA04G0262300, ORGLA04G0262600, ORGLA04G0263200, ORGLA04G0263400, ORGLA04G0263800, ORGLA04G0264300, ORGLA04G0265400, ORGLA04G0265900, ORGLA04G0266100, ORGLA04G0266200, ORGLA04G0266300, ORGLA04G0266600, ORGLA04G0266900, ORGLA04G0268600, ORGLA04G0268700, ORGLA04G0268900, ORGLA04G0269200, ORGLA04G0270000, ORGLA04G0270700,
ORGLA04G0270800, ORGLA04G0271000, ORGLA04G0271700, ORGLA04G0271800, ORGLA04G0272000, ORGLA04G0272500, ORGLA04G0273100, ORGLA04G0273500, ORGLA04G0275700, ORGLA04G0276600, ORGLA04G0277100, ORGLA04G0277300, ORGLA04G0277400, ORGLA04G0281900, ORGLA05G0000400, ORGLA05G0000500, ORGLA05G0000800, ORGLA05G0001400, ORGLA05G0001600, ORGLA05G0001700, ORGLA05G0001800, ORGLA05G0002000, ORGLA05G0002300, ORGLA05G0002400, ORGLA05G0003300,
ORGLA05G0003500, ORGLA05G0003600, ORGLA05G0004000, ORGLA05G0004300, ORGLA05G0004600, ORGLA05G0004800, ORGLA05G0005100, ORGLA05G0005300, ORGLA05G0005800, ORGLA05G0006600, ORGLA05G0007500, ORGLA05G0008700, ORGLA05G0008800, ORGLA05G0009500, ORGLA05G0010200, ORGLA05G0010300, ORGLA05G0010800, ORGLA05G0011300, ORGLA05G0011800, ORGLA05G0012100, ORGLA05G0013200, ORGLA05G0013300, ORGLA05G0013400, ORGLA05G0013500, ORGLA05G0013600,
ORGLA05G0014100, ORGLA05G0014200, ORGLA05G0014800, ORGLA05G0015600, ORGLA05G0016400, ORGLA05G0016900, ORGLA05G0017000, ORGLA05G0017700, ORGLA05G0017900, ORGLA05G0018100, ORGLA05G0018300, ORGLA05G0018600, ORGLA05G0018800, ORGLA05G0019000, ORGLA05G0019600, ORGLA05G0019700, ORGLA05G0019800, ORGLA05G0020500, ORGLA05G0020900, ORGLA05G0021600, ORGLA05G0022700, ORGLA05G0023000, ORGLA05G0023200, ORGLA05G0023900, ORGLA05G0024400,
ORGLA05G0024900, ORGLA05G0026200, ORGLA05G0026400, ORGLA05G0026500, ORGLA05G0026800, ORGLA05G0027600, ORGLA05G0027700, ORGLA05G0029000, ORGLA05G0029300, ORGLA05G0029400, ORGLA05G0029900, ORGLA05G0031000, ORGLA05G0031400, ORGLA05G0031600, ORGLA05G0032200, ORGLA05G0032600, ORGLA05G0033000, ORGLA05G0033300, ORGLA05G0034300, ORGLA05G0034800, ORGLA05G0035100, ORGLA05G0035300, ORGLA05G0035500, ORGLA05G0035600, ORGLA05G0036100,
ORGLA05G0036200, ORGLA05G0036400, ORGLA05G0036600, ORGLA05G0036800, ORGLA05G0037400, ORGLA05G0037700, ORGLA05G0038100, ORGLA05G0038200, ORGLA05G0038300, ORGLA05G0038700, ORGLA05G0039000, ORGLA05G0039100, ORGLA05G0039900, ORGLA05G0040500, ORGLA05G0041700, ORGLA05G0041900, ORGLA05G0042200, ORGLA05G0042900, ORGLA05G0043200, ORGLA05G0043900, ORGLA05G0044000, ORGLA05G0044100, ORGLA05G0044300, ORGLA05G0044800, ORGLA05G0044900,
ORGLA05G0045000, ORGLA05G0045300, ORGLA05G0046300, ORGLA05G0046400, ORGLA05G0046500, ORGLA05G0046900, ORGLA05G0047900, ORGLA05G0049200, ORGLA05G0050500, ORGLA05G0050600, ORGLA05G0050700, ORGLA05G0051200, ORGLA05G0051600, ORGLA05G0052000, ORGLA05G0052300, ORGLA05G0052400, ORGLA05G0052900, ORGLA05G0054100, ORGLA05G0054300, ORGLA05G0054700, ORGLA05G0055200, ORGLA05G0055400, ORGLA05G0056700, ORGLA05G0056900, ORGLA05G0057200,
ORGLA05G0057600, ORGLA05G0059400, ORGLA05G0059700, ORGLA05G0060100, ORGLA05G0060200, ORGLA05G0060500, ORGLA05G0060600, ORGLA05G0060700, ORGLA05G0061600, ORGLA05G0061900, ORGLA05G0064200, ORGLA05G0064400, ORGLA05G0065000, ORGLA05G0066300, ORGLA05G0066400, ORGLA05G0066800, ORGLA05G0066900, ORGLA05G0067700, ORGLA05G0067800, ORGLA05G0068000, ORGLA05G0069200, ORGLA05G0069300, ORGLA05G0069400, ORGLA05G0070000, ORGLA05G0070200,
ORGLA05G0071100, ORGLA05G0071400, ORGLA05G0071700, ORGLA05G0072100, ORGLA05G0072200, ORGLA05G0072400, ORGLA05G0072500, ORGLA05G0072700, ORGLA05G0072800, ORGLA05G0073200, ORGLA05G0073400, ORGLA05G0073800, ORGLA05G0074200, ORGLA05G0074700, ORGLA05G0075000, ORGLA05G0075400, ORGLA05G0075600, ORGLA05G0075900, ORGLA05G0076500, ORGLA05G0077200, ORGLA05G0077400, ORGLA05G0077700, ORGLA05G0077800, ORGLA05G0078100, ORGLA05G0079000,
ORGLA05G0080000, ORGLA05G0081200, ORGLA05G0081500, ORGLA05G0081600, ORGLA05G0082000, ORGLA05G0082100, ORGLA05G0083100, ORGLA05G0083200, ORGLA05G0083400, ORGLA05G0083900, ORGLA05G0085200, ORGLA05G0085400, ORGLA05G0085600, ORGLA05G0085700, ORGLA05G0085800, ORGLA05G0086600, ORGLA05G0086900, ORGLA05G0088000, ORGLA05G0088400, ORGLA05G0089600, ORGLA05G0090600, ORGLA05G0090800, ORGLA05G0091000, ORGLA05G0091400, ORGLA05G0092800,
ORGLA05G0092900, ORGLA05G0093600, ORGLA05G0094200, ORGLA05G0094300, ORGLA05G0094400, ORGLA05G0094500, ORGLA05G0096400, ORGLA05G0096900, ORGLA05G0097600, ORGLA05G0098400, ORGLA05G0098700, ORGLA05G0099500, ORGLA05G0101700, ORGLA05G0102700, ORGLA05G0102900, ORGLA05G0103400, ORGLA05G0104000, ORGLA05G0104700, ORGLA05G0105300, ORGLA05G0106300, ORGLA05G0107200, ORGLA05G0107900, ORGLA05G0108100, ORGLA05G0108200, ORGLA05G0108300,
ORGLA05G0108500, ORGLA05G0109000, ORGLA05G0109600, ORGLA05G0109800, ORGLA05G0110400, ORGLA05G0110600, ORGLA05G0110900, ORGLA05G0111100, ORGLA05G0111700, ORGLA05G0111900, ORGLA05G0112400, ORGLA05G0113000, ORGLA05G0113100, ORGLA05G0113600, ORGLA05G0113800, ORGLA05G0114500, ORGLA05G0114600, ORGLA05G0115200, ORGLA05G0115700, ORGLA05G0116000, ORGLA05G0116300, ORGLA05G0116700, ORGLA05G0116900, ORGLA05G0117000, ORGLA05G0117100,
ORGLA05G0118500, ORGLA05G0119100, ORGLA05G0120700, ORGLA05G0120800, ORGLA05G0121100, ORGLA05G0122400, ORGLA05G0122600, ORGLA05G0123500, ORGLA05G0124400, ORGLA05G0124700, ORGLA05G0125400, ORGLA05G0125700, ORGLA05G0126500, ORGLA05G0126600, ORGLA05G0126800, ORGLA05G0127100, ORGLA05G0127500, ORGLA05G0127800, ORGLA05G0128500, ORGLA05G0128600, ORGLA05G0129200, ORGLA05G0129400, ORGLA05G0129600, ORGLA05G0130800, ORGLA05G0131400,
ORGLA05G0132100, ORGLA05G0133200, ORGLA05G0134300, ORGLA05G0134700, ORGLA05G0134800, ORGLA05G0134900, ORGLA05G0135800, ORGLA05G0136000, ORGLA05G0136700, ORGLA05G0137400, ORGLA05G0138500, ORGLA05G0138800, ORGLA05G0138900, ORGLA05G0139300, ORGLA05G0140500, ORGLA05G0140800, ORGLA05G0141700, ORGLA05G0141900, ORGLA05G0142600, ORGLA05G0142900, ORGLA05G0143000, ORGLA05G0143800, ORGLA05G0144600, ORGLA05G0144700, ORGLA05G0144800,
ORGLA05G0145400, ORGLA05G0145900, ORGLA05G0146100, ORGLA05G0146300, ORGLA05G0146700, ORGLA05G0146900, ORGLA05G0147000, ORGLA05G0147100, ORGLA05G0147300, ORGLA05G0147600, ORGLA05G0148100, ORGLA05G0148400, ORGLA05G0148500, ORGLA05G0148800, ORGLA05G0149100, ORGLA05G0149200, ORGLA05G0149600, ORGLA05G0151100, ORGLA05G0151400, ORGLA05G0152500, ORGLA05G0153700, ORGLA05G0154400, ORGLA05G0155300, ORGLA05G0156100, ORGLA05G0156400,
ORGLA05G0156500, ORGLA05G0156900, ORGLA05G0158100, ORGLA05G0158400, ORGLA05G0158800, ORGLA05G0158900, ORGLA05G0159000, ORGLA05G0159600, ORGLA05G0159800, ORGLA05G0160500, ORGLA05G0161000, ORGLA05G0162000, ORGLA05G0162600, ORGLA05G0162700, ORGLA05G0163600, ORGLA05G0163700, ORGLA05G0163800, ORGLA05G0164500, ORGLA05G0165100, ORGLA05G0165500, ORGLA05G0166000, ORGLA05G0166700, ORGLA05G0167800, ORGLA05G0167900, ORGLA05G0169200,
ORGLA05G0171700, ORGLA05G0171900, ORGLA05G0172500, ORGLA05G0173000, ORGLA05G0173100, ORGLA05G0173800, ORGLA05G0175700, ORGLA05G0176500, ORGLA05G0177000, ORGLA05G0177100, ORGLA05G0178100, ORGLA05G0178300, ORGLA05G0178900, ORGLA05G0179100, ORGLA05G0179300, ORGLA05G0180300, ORGLA05G0180900, ORGLA05G0181200, ORGLA05G0181600, ORGLA05G0183200, ORGLA05G0183400, ORGLA05G0183600, ORGLA05G0184600, ORGLA05G0185100, ORGLA05G0185300,
ORGLA05G0185400, ORGLA05G0186000, ORGLA05G0186200, ORGLA05G0186400, ORGLA05G0186700, ORGLA05G0186900, ORGLA05G0188900, ORGLA05G0189100, ORGLA05G0189600, ORGLA05G0189800, ORGLA05G0189900, ORGLA05G0190000, ORGLA05G0191900, ORGLA05G0192400, ORGLA05G0192700, ORGLA05G0193000, ORGLA05G0194500, ORGLA05G0195200, ORGLA05G0195300, ORGLA05G0196400, ORGLA05G0197100, ORGLA05G0197300, ORGLA05G0197700, ORGLA05G0198200, ORGLA05G0199200,
ORGLA05G0199700, ORGLA05G0200000, ORGLA05G0200300, ORGLA05G0201800, ORGLA05G0202100, ORGLA05G0202900, ORGLA05G0203100, ORGLA05G0203300, ORGLA05G0205000, ORGLA05G0205900, ORGLA05G0206000, ORGLA05G0206200, ORGLA05G0206700, ORGLA05G0207400, ORGLA05G0207500, ORGLA05G0207700, ORGLA05G0208700, ORGLA05G0208800, ORGLA05G0209600, ORGLA05G0209800, ORGLA05G0209900, ORGLA05G0210400, ORGLA05G0210800, ORGLA05G0210900, ORGLA05G0211000,
ORGLA05G0212100, ORGLA05G0212400, ORGLA05G0212800, ORGLA05G0213000, ORGLA05G0213600, ORGLA05G0213900, ORGLA05G0214900, ORGLA05G0215100, ORGLA05G0215400, ORGLA05G0215500, ORGLA05G0215600, ORGLA05G0216100, ORGLA05G0217500, ORGLA05G0219200, ORGLA05G0220900, ORGLA05G0221000, ORGLA05G0221700, ORGLA05G0222800, ORGLA05G0223000, ORGLA05G0223100, ORGLA05G0223200, ORGLA05G0224000, ORGLA05G0224100, ORGLA05G0224200, ORGLA05G0225500,
ORGLA05G0226800, ORGLA05G0226900, ORGLA05G0227000, ORGLA05G0227200, ORGLA05G0227400, ORGLA05G0227900, ORGLA05G0228400, ORGLA05G0230100, ORGLA05G0230300, ORGLA05G0230400, ORGLA05G0230500, ORGLA05G0231100, ORGLA05G0231500, ORGLA05G0232200, ORGLA05G0232500, ORGLA05G0232600, ORGLA05G0233100, ORGLA05G0233200, ORGLA05G0233300, ORGLA05G0233500, ORGLA05G0233800, ORGLA05G0234500, ORGLA05G0234600, ORGLA05G0234800, ORGLA05G0235200,
ORGLA05G0235700, ORGLA05G0235800, ORGLA05G0236000, ORGLA05G0236600, ORGLA05G0236800, ORGLA05G0237400, ORGLA05G0238400, ORGLA05G0238600, ORGLA05G0239300, ORGLA05G0239400, ORGLA05G0239500, ORGLA05G0240000, ORGLA05G0240200, ORGLA05G0240700, ORGLA05G0240900, ORGLA05G0241000, ORGLA05G0241500, ORGLA05G0242500, ORGLA05G0243000, ORGLA05G0243200, ORGLA05G0243500, ORGLA05G0243600, ORGLA05G0243900, ORGLA05G0244100, ORGLA05G0244400
